Organism: Dictyobacter vulcani. Proteins placed by automatic annotation (unreviewed entries).

Sub-pathway: sn-glycerol 3-phosphate from glycerol
Step 1 of 1: glycerol kinase (EC 2.7.1.30). Genes: glpK2 (KDW_37580, A0A5J4KWL0)
  glycerol + ATP = sn-glycerol 3-phosphate + ADP + H(+) [RHEA:21644]

Pathway: glycerol degradation via glycerol kinase pathway (polyol metabolism) in Dictyobacter vulcani.
